Thiamine diphosphate biosynthesis in Sedimenticola selenatireducens

Class: Cofactor biosynthesis. Proteins placed by automatic annotation (unreviewed entries).

Sub-pathway: thiamine phosphate from 4-amino-2-methyl-5-diphosphomethylpyrimidine and 4-methyl-5-(2-phosphoethyl)-thiazole
Step 1 of 1: thiamine phosphate synthase (EC 2.5.1.3). Genes: thiE (FHP88_12780, A0A557S4X4)
  4-methyl-5-(2-phosphooxyethyl)-thiazole + 4-amino-2-methyl-5-(diphosphooxymethyl)pyrimidine + H(+) = thiamine phosphate + diphosphate [RHEA:22328]
  2-[(2R,5Z)-2-carboxy-4-methylthiazol-5(2H)-ylidene]ethyl phosphate + 4-amino-2-methyl-5-(diphosphooxymethyl)pyrimidine + 2 H(+) = thiamine phosphate + CO2 + diphosphate [RHEA:47844]
  2-(2-carboxy-4-methylthiazol-5-yl)ethyl phosphate + 4-amino-2-methyl-5-(diphosphooxymethyl)pyrimidine + 2 H(+) = thiamine phosphate + CO2 + diphosphate [RHEA:47848]

Sub-pathway: thiamine diphosphate from thiamine phosphate
Step 1 of 1: thiamine-phosphate kinase (EC 2.7.4.16). Genes: thiL (FHP88_18045, A0A558DLP4)
  thiamine phosphate + ATP = thiamine diphosphate + ADP [RHEA:15913]

Not placed at a step:
Member: phosphomethylpyrimidine synthase (EC 4.1.99.17). Genes: thiC (FHP88_09315, A0A558E0W0)
  5-amino-1-(5-phospho-beta-D-ribosyl)imidazole + S-adenosyl-L-methionine = 4-amino-2-methyl-5-(phosphooxymethyl)pyrimidine + CO + 5'-deoxyadenosine + formate + L-methionine + 3 H(+) [RHEA:24840]
Member: thiazole synthase (EC 2.8.1.10). Genes: thiG (FHP88_09325, A0A557SCZ2)
  [ThiS sulfur-carrier protein]-C-terminal-Gly-aminoethanethioate + 2-iminoacetate + 1-deoxy-D-xylulose 5-phosphate = [ThiS sulfur-carrier protein]-C-terminal Gly-Gly + 2-[(2R,5Z)-2-carboxy-4-methylthiazol-5(2H)-ylidene]ethyl phosphate + 2 H2O + H(+) [RHEA:26297]
Other members. Genes: FHP88_12785 (A0A558DUV1)
